Biotin biosynthesis in Hyphomicrobium denitrificans 1NES1

Class: Cofactor biosynthesis. Proteins placed by automatic annotation (unreviewed entries).

Sub-pathway: 7,8-diaminononanoate from 8-amino-7-oxononanoate (SAM route)
Step 1 of 1: adenosylmethionine--8-amino-7-oxononanoate transaminase (EC 2.6.1.62). Genes: bioA (HYPDE_39163, N0BBA8)
  (8S)-8-amino-7-oxononanoate + S-adenosyl-L-methionine = S-adenosyl-4-methylsulfanyl-2-oxobutanoate + (7R,8S)-7,8-diammoniononanoate [RHEA:16861]

Sub-pathway: biotin from 7,8-diaminononanoate
Step 1 of 2: dethiobiotin synthase (EC 6.3.3.3). Genes: bioD (HYPDE_39158, N0BGG6)
  (7R,8S)-7,8-diammoniononanoate + CO2 + ATP = (4R,5S)-dethiobiotin + ADP + phosphate + 3 H(+) [RHEA:15805]
  (7R,8S)-8-amino-7-(carboxyamino)nonanoate + ATP = (4R,5S)-dethiobiotin + ADP + phosphate + H(+) [RHEA:63684]
Step 2 of 2: biotin synthase (EC 2.8.1.6). Genes: bioB (HYPDE_39148, N0B7C3)
  (4R,5S)-dethiobiotin + (sulfur carrier)-SH + 2 reduced [2Fe-2S]-[ferredoxin] + 2 S-adenosyl-L-methionine = (sulfur carrier)-H + biotin + 2 5'-deoxyadenosine + 2 L-methionine + 2 oxidized [2Fe-2S]-[ferredoxin] [RHEA:22060]

Not placed at a step:
Member. Genes: bioZ (HYPDE_39168, N0B904)
  glutaryl-CoA + malonyl-[ACP] + H(+) = 3-oxo-6-carboxyhexanoyl-[ACP] + CO2 + CoA [RHEA:67904]
  malonyl-[ACP] + an acyl-CoA + H(+) = a 3-oxoacyl-[ACP] + CO2 + CoA [RHEA:44448]
